Organism: Helianthus annuus
Source: MapMan bin assignment (PLAZA 5.0)

RAB-GTPase activities (82):
HanXRQChr01g0005121 HanXRQChr01g0009781 HanXRQChr01g0010701 HanXRQChr01g0017361 HanXRQChr01g0017521 HanXRQChr01g0021901 HanXRQChr02g0042421 HanXRQChr03g0070981 HanXRQChr03g0084451 HanXRQChr03g0089851 HanXRQChr03g0092951 HanXRQChr04g0095141 HanXRQChr04g0107961 HanXRQChr04g0111971 HanXRQChr04g0126311 HanXRQChr05g0144351 HanXRQChr05g0152321 HanXRQChr05g0160451 HanXRQChr06g0167221 HanXRQChr06g0171401 HanXRQChr06g0175901 HanXRQChr06g0176401 HanXRQChr06g0179091 HanXRQChr07g0186201 HanXRQChr07g0201791
HanXRQChr08g0216651 HanXRQChr08g0217881 HanXRQChr08g0218371 HanXRQChr08g0221281 HanXRQChr08g0223051 HanXRQChr08g0228191 HanXRQChr08g0237531 HanXRQChr09g0254751 HanXRQChr09g0255031 HanXRQChr09g0257461 HanXRQChr09g0259691 HanXRQChr10g0278741 HanXRQChr10g0299561 HanXRQChr10g0299571 HanXRQChr10g0305371 HanXRQChr10g0307241 HanXRQChr10g0317901 HanXRQChr11g0329871 HanXRQChr11g0350631 HanXRQChr12g0365651 HanXRQChr12g0369471 HanXRQChr12g0370821 HanXRQChr12g0372741 HanXRQChr12g0376841 HanXRQChr13g0389841
HanXRQChr13g0391221 HanXRQChr13g0399051 HanXRQChr13g0400711 HanXRQChr13g0417551 HanXRQChr13g0417571 HanXRQChr13g0423731 HanXRQChr14g0443351 HanXRQChr14g0445441 HanXRQChr14g0453761 HanXRQChr14g0453971 HanXRQChr14g0456431 HanXRQChr14g0458401 HanXRQChr15g0471631 HanXRQChr15g0481341 HanXRQChr15g0481351 HanXRQChr15g0481361 HanXRQChr15g0481371 HanXRQChr15g0482721 HanXRQChr15g0484611 HanXRQChr15g0486791 HanXRQChr15g0491281 HanXRQChr16g0499551 HanXRQChr16g0509291 HanXRQChr16g0513611 HanXRQChr16g0516781
HanXRQChr16g0518561 HanXRQChr16g0524651 HanXRQChr17g0541771 HanXRQChr17g0554811 HanXRQChr17g0560581 HanXRQChr17g0561761 HanXRQChr17g0563411

Golgin-mediated (12):
HanXRQChr04g0096181, HanXRQChr12g0358161, HanXRQChr10g0313461, HanXRQChr08g0227441, HanXRQChr12g0360801, HanXRQChr14g0442391, HanXRQChr16g0500841, HanXRQChr00c0635g0576631, HanXRQChr06g0166991, HanXRQChr17g0558331, HanXRQChr03g0072681, HanXRQChr17g0533281

RAB-GTPase activation (25):
HanXRQChr11g0349571, HanXRQChr13g0420951, HanXRQChr12g0358501, HanXRQChr06g0166791, HanXRQChr14g0433711, HanXRQChr10g0306321, HanXRQChr13g0407681, HanXRQChr15g0476211, HanXRQChr14g0460831, HanXRQChr10g0308831, HanXRQChr15g0496851, HanXRQChr02g0038481, HanXRQChr11g0337891, HanXRQChr17g0534711, HanXRQChr01g0027011, HanXRQChr07g0200951, HanXRQChr14g0448041, HanXRQChr07g0206381, HanXRQChr10g0305301, HanXRQChr09g0243961, HanXRQChr03g0089131, HanXRQChr03g0068441, HanXRQChr03g0063211, HanXRQChr01g0022431, HanXRQChr03g0077321

RAB-GTPase guanyl-nucleotide exchange (1):
HanXRQChr12g0379741

RAB-GTPase membrane association (26):
HanXRQChr10g0313111 HanXRQChr11g0346931 HanXRQChr08g0233481 HanXRQChr08g0228651 HanXRQChr09g0276401 HanXRQChr13g0412631 HanXRQChr06g0177401 HanXRQChr15g0468841 HanXRQChr12g0361161 HanXRQChr02g0051831 HanXRQChr03g0087601 HanXRQChr14g0448131 HanXRQChr10g0277791 HanXRQChr04g0124571 HanXRQChr02g0056321 HanXRQChr14g0442521 HanXRQChr05g0152091 HanXRQChr09g0252741 HanXRQChr01g0016421 HanXRQChr12g0360641 HanXRQChr08g0233491 HanXRQChr16g0514571 HanXRQChr17g0537421 HanXRQChr06g0173231 HanXRQChr03g0092481
HanXRQChr01g0012191

RAB5-RAB7-dependent pathway (12):
HanXRQChr17g0539881, HanXRQChr01g0019371, HanXRQChr14g0443351, HanXRQChr17g0565991, HanXRQChr16g0510741, HanXRQChr14g0440811, HanXRQChr14g0452781, HanXRQChr12g0365651, HanXRQChr12g0370821, HanXRQChr02g0058611, HanXRQChr08g0208411, HanXRQChr15g0496671

TRAPP-II complex-specific components (9):
HanXRQChr01g0003951 HanXRQChr01g0030641 HanXRQChr03g0080211 HanXRQChr03g0092771 HanXRQChr04g0124141 HanXRQChr10g0289491 HanXRQChr12g0369801 HanXRQChr13g0386411 HanXRQChr16g0511131

TRAPP-III-complex-specific components (5):
HanXRQChr09g0259071, HanXRQChr15g0471711, HanXRQChr10g0288811, HanXRQChr16g0527921, HanXRQChr02g0053261

GARP/EARP complexes (9):
HanXRQChr02g0055251, HanXRQChr03g0093781, HanXRQChr04g0119881, HanXRQChr04g0122221, HanXRQChr05g0150611, HanXRQChr06g0183401, HanXRQChr14g0451831, HanXRQChr15g0464131, HanXRQChr16g0526921

HOPS/CORVET complexes (13):
HanXRQChr14g0445111, HanXRQChr13g0403561, HanXRQChr11g0352951, HanXRQChr11g0352941, HanXRQChr13g0387771, HanXRQChr09g0261471, HanXRQChr07g0200651, HanXRQChr09g0248221, HanXRQChr03g0075251, HanXRQChr16g0530441, HanXRQChr12g0376891, HanXRQChr13g0403751, HanXRQChr14g0457361

MapMan bin: Vesicle trafficking > post-Golgi trafficking > vesicle tethering
Identifier: 22.3.4
Parent bin: Vesicle trafficking > post-Golgi trafficking
Child terms with annotated genes: Vesicle trafficking > post-Golgi trafficking > vesicle tethering > RAB-GTPase activities (82); Vesicle trafficking > post-Golgi trafficking > vesicle tethering > Golgin-mediated tethering (12); Vesicle trafficking > post-Golgi trafficking > vesicle tethering > RAB-GTPase activation (25); Vesicle trafficking > post-Golgi trafficking > vesicle tethering > RAB-GTPase guanyl-nucleotide exchange (1); Vesicle trafficking > post-Golgi trafficking > vesicle tethering > RAB-GTPase membrane association (26); Vesicle trafficking > post-Golgi trafficking > vesicle tethering > RAB5-RAB7-dependent pathway (12); Vesicle trafficking > post-Golgi trafficking > vesicle tethering > TRAPP-II complex-specific components (9); Vesicle trafficking > post-Golgi trafficking > vesicle tethering > TRAPP-III-complex-specific components (5); Vesicle trafficking > post-Golgi trafficking > vesicle tethering > GARP/EARP complexes (9); Vesicle trafficking > post-Golgi trafficking > vesicle tethering > HOPS/CORVET tethering complexes (13)
